Complex: Predicted complex NT5C-NT5M
Organism: Homo sapiens
Complex Portal accession: CPX-13757

Components:
NT5C (5'(3')-deoxyribonucleotidase, cytosolic type, UniProt Q8TCD5)
NT5M (5'(3')-deoxyribonucleotidase, mitochondrial, UniProt Q9NPB1)

hu.MAP: huMAP3_01328.1
Evidence: machine learning method evidence used in automatic assertion (ECO:0008004)